Organism: Flavobacterium fluviale. Proteins placed by automatic annotation (unreviewed entries).

Sub-pathway: L-glutamate 5-semialdehyde from L-glutamate
Step 1 of 2: glutamate 5-kinase (EC 2.7.2.11). Genes: proB (HYN86_12855, A0A344LYR2)
  L-glutamate + ATP = L-glutamyl 5-phosphate + ADP [RHEA:14877]
Step 2 of 2: glutamate-5-semialdehyde dehydrogenase (EC 1.2.1.41). Genes: proA (HYN86_12850, A0A344LU43)
  L-glutamate 5-semialdehyde + phosphate + NADP(+) = L-glutamyl 5-phosphate + NADPH + H(+) [RHEA:19541]

Sub-pathway: L-proline from L-glutamate 5-semialdehyde
Step 1 of 1: pyrroline-5-carboxylate reductase (EC 1.5.1.2). Genes: proC (HYN86_03840, A0A344LPD6)
  L-proline + NADP(+) = (S)-1-pyrroline-5-carboxylate + NADPH + 2 H(+) [RHEA:14109]
  L-proline + NAD(+) = (S)-1-pyrroline-5-carboxylate + NADH + 2 H(+) [RHEA:14105]

Not placed at a step:
Other members. Genes: rocD (HYN86_19120, A0A344LXE0)

Pathway: L-proline biosynthesis (amino-acid biosynthesis) in Flavobacterium fluviale.
